One subsystem of Path2Models BMID000000141282, a genome-scale metabolic model of Neosartorya fischeri (strain ATCC 1020 / DSM 3700 / FGSC A1164 / NRRL 181): 13 reactions and 18 genes.
The model assigns no subsystems; reactions are grouped by the KEGG pathway of their KEGG reaction, so a group may be only a fragment of its pathway. Arrows are two-way because the pipeline did not curate directions.

1. R07763, EC 1.1.1.100
   H(+) + 3-Oxostearoyl-[acp] + NADPH <-> 3-Hydroxyoctadecanoyl-[acp] + NADP(+)  (intracellular)
   Genes: NFIA_011040 or NFIA_026060 or NFIA_041110 or NFIA_066740 or arp2 or NFIA_101580 or NFIA_086780

2. R07764, EC 4.2.1.134
   H2O + (2E)-Octadecenoyl-[acp] <-> 3-Hydroxyoctadecanoyl-[acp]  (intracellular)
   Genes: NFIA_067410 or NFIA_105790

3. R07759, EC 1.1.1.-, 1.1.1.211, 1.1.1.330
   H(+) + 3-oxooctadecanoyl-CoA(4-) + NADPH <-> 3-hydroxyoctadecanoyl-CoA(4-) + NADP(+)  (intracellular)
   Genes: NFIA_011040 or NFIA_026060 or NFIA_041110 or NFIA_066740 or NFIA_086780 or arp2 or NFIA_101580

4. R07760, EC 4.2.1.-, 4.2.1.134, 4.2.1.17, 4.2.1.74
   H2O + trans-2-octadecenoyl-CoA(4-) <-> 3-hydroxyoctadecanoyl-CoA(4-)  (intracellular)
   Genes: NFIA_067410 or NFIA_105790

5. R07761, EC 1.3.1.-, 1.3.1.38
   H(+) + NADPH + trans-2-octadecenoyl-CoA(4-) <-> stearoyl-CoA(4-) + NADP(+)  (intracellular)
   Genes: NFIA_105330

6. steroyl-CoA,hydrogen-donor:oxygen oxidoreductase, EC 1.14.19.1
   2 H(+) + 2 ferrocytochrome b5 + stearoyl-CoA(4-) + dioxygen <-> 2 ferricytochrome b5 + 2 H2O + oleoyl-CoA(4-)  (intracellular)
   Genes: NFIA_026560 or NFIA_027160

7. Palmitoyl-CoA hydrolase, EC 3.1.2.2, 3.1.2.22
   H2O + palmitoyl-CoA <-> H(+) + palmitate + CoA  (intracellular)
   Genes: NFIA_063220 or NFIA_037820 or faa4

8. R07950, EC 1.3.3.6
   FAD + (6Z,9Z,12Z,15Z,18Z)-Tetracosapentaenoyl-CoA <-> FADH2 + (2E,6Z,9Z,12Z,15Z,18Z)-Tetracosahexa-2,6,9,12,15,18-enoyl-CoA  (intracellular)
   Genes: NFIA_027340

9. R07758, EC 2.3.1.199
   H(+) + malonyl-CoA(5-) + palmitoyl-CoA <-> CoA + CO(2) + 3-oxooctadecanoyl-CoA(4-)  (intracellular)
   Genes: NFIA_039340

10. R07762, EC 2.3.1.179, 2.3.1.199, 2.3.1.41
   CO(2) + 3-Oxostearoyl-[acp] + holo-[acyl-carrier protein] <-> carboxyacetyl-[acyl-carrier protein] + palmitoyl-[acyl-carrier protein]  (intracellular)
   Genes: NFIA_082480 or NFIA_039340

11. R07765, EC 1.3.1.93
   H(+) + NADH(2-) + (2E)-Octadecenoyl-[acp] <-> Octadecanoyl-[acyl-carrier protein] + NAD(+)  (intracellular)
   Genes: NFIA_105330

12. Acyl-[acyl-carrier-protein],hydrogen-donor:oxygen oxidoreductase, EC 1.14.19.2
   Oleoyl-[acyl-carrier protein] + 2 H2O + an oxidized electron acceptor <-> Octadecanoyl-[acyl-carrier protein] + AH2 + dioxygen  (intracellular)
   Genes: NFIA_026560 or NFIA_027160

13. R07934, EC 1.3.3.6
   FAD + (6Z,9Z,12Z,15Z,18Z,21Z)-Tetracosahexaenoyl-CoA <-> FADH2 + (2E,6Z,9Z,12Z,15Z,18Z,21Z)-Tetracosahepta-2,6,9,12,15,18,21-enoyl- CoA  (intracellular)
   Genes: NFIA_027340

Genes: NFIA_082480, NFIA_039340, NFIA_011040, NFIA_026060, NFIA_041110, NFIA_066740, arp2, NFIA_101580, NFIA_086780, NFIA_063220, NFIA_037820, faa4, NFIA_027340, NFIA_067410, NFIA_105790, NFIA_105330, NFIA_026560, NFIA_027160

Subsystem: Biosynthesis of unsaturated fatty acids